Methylamine degradation in Luteimonas salinisoli

Class: One-carbon metabolism. Proteins placed by automatic annotation (unreviewed entries).

Other members. Genes: H0E84_03360 (A0A853J9Q6), H0E84_17890 (A0A853JIM6)
